Pyridoxal 5'-phosphate biosynthesis in Thermomonospora curvata DSM 43183

Class: Cofactor biosynthesis. Proteins placed by automatic annotation (unreviewed entries).

Member: pyridoxal 5'-phosphate synthase (glutamine hydrolyzing) (EC 4.3.3.6). Genes: pdxS (Tcur_2105, D1AEU6)
  aldehydo-D-ribose 5-phosphate + D-glyceraldehyde 3-phosphate + L-glutamine = pyridoxal 5'-phosphate + L-glutamate + phosphate + 3 H2O + H(+) [RHEA:31507]
Member: pyridoxal 5'-phosphate synthase (glutamine hydrolyzing) (EC 4.3.3.6); glutaminase (EC 3.5.1.2). Genes: pdxT (Tcur_2107, D1AEU8)
  aldehydo-D-ribose 5-phosphate + D-glyceraldehyde 3-phosphate + L-glutamine = pyridoxal 5'-phosphate + L-glutamate + phosphate + 3 H2O + H(+) [RHEA:31507]
  L-glutamine + H2O = L-glutamate + NH4(+) [RHEA:15889]
